Agmatine biosynthesis in Phocaeicola dorei CL02T12C06

Class: Amine and polyamine biosynthesis. Proteins placed by automatic annotation (unreviewed entries).

Sub-pathway: agmatine from L-arginine
Step 1 of 1: arginine decarboxylase (EC 4.1.1.19). Genes: speA (HMPREF1064_01298, I8WGU7)
  L-arginine + H(+) = agmatine + CO2 [RHEA:17641]
